# Glycerophospholipid metabolism - Solimonas sp. K1W22B-7
KEGG pathway sok00564
Organism: Solimonas sp. K1W22B-7 (Prokaryotes > Bacteria > other Gammaproteobacteria > Solimonas)
Projected from a reference pathway through KEGG orthologs, so not all of it need apply to this organism.
Only part of this genome's gene assignments is listed here.
Class: Metabolism > Lipid metabolism

Phosphatidylethanolamine (PE) biosynthesis, PA => PS => PE (module M00093, complete in this genome)
1. Phosphatidate => CDP-diacylglycerol. Reaction R01799.
2. CDP-diacylglycerol => Phosphatidylserine. CDP-diacylglycerol + L-Serine <=> CMP + Phosphatidylserine (R01800, EC 2.7.8.8). Catalysed by CDP-diacylglycerol---serine O-phosphatidyltransferase: pssA (D0B54_14000).
3. Phosphatidylserine => Phosphatidylethanolamine. Phosphatidylserine <=> Phosphatidylethanolamine + CO2 (R02055, EC 4.1.1.65). Catalysed by phosphatidylserine decarboxylase: psd (D0B54_12645).

Further reactions
Phosphatidylcholine => Choline phosphate + 1,2-Diacyl-sn-glycerol. Phosphatidylcholine + H2O <=> 1,2-Diacyl-sn-glycerol + Choline phosphate (R01312, EC 3.1.4.3). Catalysed by phospholipase C: D0B54_13615.
sn-Glycerol 3-phosphate => 1-Acyl-sn-glycerol 3-phosphate. Acyl phosphate + sn-Glycerol 3-phosphate <=> 1-Acyl-sn-glycerol 3-phosphate + Orthophosphate (R12241, EC 2.3.1.275). Catalysed by acyl phosphate:glycerol-3-phosphate acyltransferase: plsY (D0B54_01555).
Phosphatidylethanolamine => Ethanolamine phosphate + 1,2-Diacyl-sn-glycerol. Phosphatidylethanolamine + H2O <=> 1,2-Diacyl-sn-glycerol + Ethanolamine phosphate (R02052, EC 3.1.4.3). Catalysed by phospholipase C: D0B54_13615.
CDP-diacylglycerol => Phosphatidylglycerophosphate. CDP-diacylglycerol + sn-Glycerol 3-phosphate <=> CMP + Phosphatidylglycerophosphate (R01801, EC 2.7.8.5). Catalysed by CDP-diacylglycerol---glycerol-3-phosphate 3-phosphatidyltransferase: pgsA (D0B54_12035).
Phosphatidylglycerol => 1,2-Diacyl-sn-glycerol + 1,2-Diacyl-sn-glycerol. Phosphatidylglycerol + H2O <=> 1,2-Diacyl-sn-glycerol + sn-Glycerol 3-phosphate (R02027, EC 3.1.4.3). Catalysed by phospholipase C: D0B54_13615.

Modules complete in this genome
Phosphatidylethanolamine (PE) biosynthesis, PA => PS => PE (M00093)
